Organism: Salegentibacter salinarum. Proteins placed by automatic annotation (unreviewed entries).

Member: glucuronate isomerase (EC 5.3.1.12). Genes: uxaC (APR41_08795, A0A2N0TNZ5)
  D-glucuronate = D-fructuronate [RHEA:13049]
  aldehydo-D-galacturonate = keto-D-tagaturonate [RHEA:27702]
Member: mannonate dehydratase (EC 4.2.1.8). Genes: uxuA (APR41_08865, A0A2N0TP14), uxuA (APR41_15405, A0A2N0TY85)
  D-mannonate = 2-dehydro-3-deoxy-D-gluconate + H2O [RHEA:20097]
Member: glucuronate isomerase (EC 5.3.1.12). Genes: uxaC (APR41_15425, A0A2N0TY74)
  aldehydo-D-galacturonate = keto-D-tagaturonate [RHEA:27702]
  D-glucuronate = D-fructuronate [RHEA:13049]

Pathway: pentose and glucuronate interconversion (carbohydrate metabolism) in Salegentibacter salinarum.
